A KEGG organism pathway
Organism: Microbacterium aurum (Prokaryotes > Bacteria > Actinomycetota > Microbacterium)
Projected from a reference pathway through KEGG orthologs, so not all of it need apply to this organism.

Reaction sequence 1:
1. UDP => dUDP. dUDP + Thioredoxin disulfide + H2O <=> Thioredoxin + UDP (R02018, EC 1.17.4.1). Catalysed by ribonucleoside-diphosphate reductase alpha chain: BOH66_06195; ribonucleoside-diphosphate reductase beta chain: BOH66_06200.
2. dUDP <=> dUTP. ATP + dUDP <=> ADP + dUTP (R02331, EC 2.7.4.6). Catalysed by nucleoside-diphosphate kinase: BOH66_09265.
3. dUTP => dUMP. dUTP + H2O <=> dUMP + Diphosphate (R02100, EC 3.6.1.23). Catalysed by dUTP diphosphatase: BOH66_09810.
4. dUMP => dTMP. dUMP + 5,10-Methylenetetrahydrofolate <=> Dihydrofolate + dTMP (R02101, EC 2.1.1.45). Catalysed by thymidylate synthase: BOH66_11825.
5. dTMP => dTDP. ATP + dTMP <=> ADP + dTDP (R02094, EC 2.7.4.9). Catalysed by dTMP kinase: BOH66_05275, BOH66_16175.
6. dTDP <=> dTTP. ATP + dTDP <=> ADP + dTTP (R02093, EC 2.7.4.6). Catalysed by nucleoside-diphosphate kinase: BOH66_09265.

Reaction sequence 2:
1. UMP <=> UDP. ATP + UMP <=> ADP + UDP (R00158, EC 2.7.4.22). Catalysed by uridylate kinase: BOH66_08895.
2. UDP <=> UTP. ATP + UDP <=> ADP + UTP (R00156, EC 2.7.4.6). Catalysed by nucleoside-diphosphate kinase: BOH66_09265.
3. UTP => CTP. ATP + UTP + Ammonia <=> ADP + Orthophosphate + CTP (R00571, EC 6.3.4.2). Catalysed by CTP synthase: BOH66_11500. Alternatively: ATP + UTP + L-Glutamine + H2O <=> ADP + Orthophosphate + CTP + L-Glutamate (R00573, EC 6.3.4.2). Catalysed by CTP synthase: BOH66_11500.
4. CTP <=> CDP. ATP + CDP <=> ADP + CTP (R00570, EC 2.7.4.6). Catalysed by nucleoside-diphosphate kinase: BOH66_09265.

Reaction sequence 3:
1. ADP => dADP. dADP + Thioredoxin disulfide + H2O <=> Thioredoxin + ADP (R02017, EC 1.17.4.1). Catalysed by ribonucleoside-diphosphate reductase alpha chain: BOH66_06195; ribonucleoside-diphosphate reductase beta chain: BOH66_06200.
2. dADP => dATP. ATP + dADP <=> ADP + dATP (R01137, EC 2.7.4.6). Catalysed by nucleoside-diphosphate kinase: BOH66_09265.
3. New starting compound: GDP => dGDP. dGDP + Thioredoxin disulfide + H2O <=> GDP + Thioredoxin (R02019, EC 1.17.4.1). Catalysed by ribonucleoside-diphosphate reductase alpha chain: BOH66_06195; ribonucleoside-diphosphate reductase beta chain: BOH66_06200.
4. dGDP => dGTP. ATP + dGDP <=> ADP + dGTP (R01857, EC 2.7.4.6). Catalysed by nucleoside-diphosphate kinase: BOH66_09265.
5. New starting compound: CDP => dCDP. dCDP + Thioredoxin disulfide + H2O <=> Thioredoxin + CDP (R02024, EC 1.17.4.1). Catalysed by ribonucleoside-diphosphate reductase alpha chain: BOH66_06195; ribonucleoside-diphosphate reductase beta chain: BOH66_06200.
6. dCDP <=> dCTP. ATP + dCDP <=> ADP + dCTP (R02326, EC 2.7.4.6). Catalysed by nucleoside-diphosphate kinase: BOH66_09265.
7. New starting compound: UDP => dUDP. Reaction R02018 (BOH66_06195, BOH66_06200), as in step 1 of reaction sequence 1.
8. dUDP <=> dUTP. Reaction R02331 (BOH66_09265), as in step 2 of reaction sequence 1.

Reaction sequence 4:
1. L-Glutamine => Carbamoyl phosphate. 2 ATP + L-Glutamine + HCO3- + H2O <=> 2 ADP + Orthophosphate + L-Glutamate + Carbamoyl phosphate (R00575, EC 6.3.5.5). Catalysed by carbamoyl-phosphate synthase large subunit: BOH66_10155; carbamoyl-phosphate synthase small subunit: BOH66_10150.
2. Carbamoyl phosphate => N-Carbamoyl-L-aspartate. Carbamoyl phosphate + L-Aspartate <=> Orthophosphate + N-Carbamoyl-L-aspartate (R01397, EC 2.1.3.2). Catalysed by aspartate carbamoyltransferase catalytic subunit: BOH66_10135.
3. N-Carbamoyl-L-aspartate <=> (S)-Dihydroorotate. (S)-Dihydroorotate + H2O <=> N-Carbamoyl-L-aspartate (R01993, EC 3.5.2.3). Catalysed by dihydroorotase: BOH66_10140.
4. (S)-Dihydroorotate <=> Orotate. (S)-Dihydroorotate + Quinone <=> Orotate + Hydroquinone (R01868, EC 1.3.5.2). Catalysed by dihydroorotate dehydrogenase: BOH66_10930.
5. Orotate + 5-Phospho-alpha-D-ribose 1-diphosphate <=> Orotidine 5'-phosphate. Orotidine 5'-phosphate + Diphosphate <=> Orotate + 5-Phospho-alpha-D-ribose 1-diphosphate (R01870, EC 2.4.2.10). Catalysed by orotate phosphoribosyltransferase: BOH66_01555.
6. Orotidine 5'-phosphate => UMP. Orotidine 5'-phosphate <=> UMP + CO2 (R00965, EC 4.1.1.23). Catalysed by orotidine-5'-phosphate decarboxylase: BOH66_10160.

Further reactions:
  Uracil => UMP. UMP + Diphosphate <=> Uracil + 5-Phospho-alpha-D-ribose 1-diphosphate (R00966, EC 2.4.2.9). Catalysed by uracil phosphoribosyltransferase: BOH66_03960; pyrimidine operon attenuation protein / uracil phosphoribosyltransferase: BOH66_10130.
  UMP => Uridine. UMP + H2O <=> Uridine + Orthophosphate (R00963, EC 3.1.3.5). Catalysed by 5'-nucleotidase: BOH66_09390, BOH66_16170, BOH66_02010; 5'-nucleotidase: BOH66_01565.
  dUMP => dUDP. ATP + dUMP <=> ADP + dUDP (R02098, EC 2.7.4.9). Catalysed by dTMP kinase: BOH66_05275, BOH66_16175.
  dUMP => Deoxyuridine. dUMP + H2O <=> Deoxyuridine + Orthophosphate (R02102, EC 3.1.3.5). Catalysed by 5'-nucleotidase: BOH66_09390, BOH66_16170, BOH66_02010; 5'-nucleotidase: BOH66_01565.
  Deoxyuridine => dUMP. ATP + Deoxyuridine <=> ADP + dUMP (R02099, EC 2.7.1.21). Catalysed by thymidine kinase: BOH66_05060.
  Deoxyuridine <=> Uracil. Deoxyuridine + Orthophosphate <=> Uracil + 2-Deoxy-D-ribose 1-phosphate (R02484, EC 2.4.2.4). Catalysed by thymidine phosphorylase: BOH66_13115.
  dTMP => Thymidine. dTMP + H2O <=> Thymidine + Orthophosphate (R01569, EC 3.1.3.5). Catalysed by 5'-nucleotidase: BOH66_09390, BOH66_16170, BOH66_02010; 5'-nucleotidase: BOH66_01565.
  Thymidine => dTMP. ATP + Thymidine <=> ADP + dTMP (R01567, EC 2.7.1.21). Catalysed by thymidine kinase: BOH66_05060.
  Thymidine <=> Thymine + 2-Deoxy-D-ribose 1-phosphate. Thymidine + Orthophosphate <=> Thymine + 2-Deoxy-D-ribose 1-phosphate (R01570, EC 2.4.2.4). Catalysed by thymidine phosphorylase: BOH66_13115.
  dTTP => dTMP. dTTP + H2O <=> dTMP + Diphosphate (R11323, EC 3.6.1.-). Catalysed by nucleoside triphosphate pyrophosphatase: BOH66_13020.
  UTP => UMP. UTP + H2O <=> UMP + Diphosphate (R00662, EC 3.6.1.-). Catalysed by nucleoside triphosphate pyrophosphatase: BOH66_13020.
  UTP => dUTP. UTP + Formate <=> dUTP + CO2 + H2O (R11635, EC 1.1.98.6). Catalysed by ribonucleoside-triphosphate reductase (formate): BOH66_11435.
  UTP => 3',5'-Cyclic UMP. UTP <=> 3',5'-Cyclic UMP + Diphosphate (R12998, EC 4.6.1.26). Catalysed by uridylate cyclase: BOH66_08560.
  CTP => CMP. CTP + H2O <=> CMP + Diphosphate (R00515, EC 3.6.1.-). Catalysed by nucleoside triphosphate pyrophosphatase: BOH66_13020.
  Cytosine => Uracil. Cytosine + H2O <=> Uracil + Ammonia (R00974, EC 3.5.4.1). Catalysed by cytosine/creatinine deaminase: BOH66_09605.
  CMP => Cytidine. CMP + H2O <=> Cytidine + Orthophosphate (R00511, EC 3.1.3.5). Catalysed by 5'-nucleotidase: BOH66_09390, BOH66_16170, BOH66_02010; 5'-nucleotidase: BOH66_01565.
  CMP <=> CDP. ATP + CMP <=> ADP + CDP (R00512, EC 2.7.4.25). Catalysed by CMP/dCMP kinase: BOH66_11450.
  dCMP => Deoxycytidine. dCMP + H2O <=> Deoxycytidine + Orthophosphate (R01664, EC 3.1.3.5). Catalysed by 5'-nucleotidase: BOH66_09390, BOH66_16170, BOH66_02010; 5'-nucleotidase: BOH66_01565.
  dCMP <=> dCDP. ATP + dCMP <=> ADP + dCDP (R01665, EC 2.7.4.25). Catalysed by CMP/dCMP kinase: BOH66_11450.
  2'-Deoxy-5-hydroxymethylcytidine-5'-diphosphate => 2'-Deoxy-5-hydroxymethylcytidine-5'-triphosphate. 2'-Deoxy-5-hydroxymethylcytidine-5'-diphosphate + ATP <=> 2'-Deoxy-5-hydroxymethylcytidine-5'-triphosphate + ADP (R00139, EC 2.7.4.6). Catalysed by nucleoside-diphosphate kinase: BOH66_09265.
  Deoxycytidine => Deoxyuridine. Deoxycytidine + H2O <=> Deoxyuridine + Ammonia (R02485, EC 3.5.4.5). Catalysed by cytidine deaminase: BOH66_13120.
  dCTP => dUTP. dCTP + H2O <=> dUTP + Ammonia (R02325, EC 3.5.4.13). Catalysed by dCTP deaminase: BOH66_01280.
  Cytidine => Uridine. Cytidine + H2O <=> Uridine + Ammonia (R01878, EC 3.5.4.5). Catalysed by cytidine deaminase: BOH66_13120.
  CTP => dCTP. CTP + Formate <=> dCTP + CO2 + H2O (R11636, EC 1.1.98.6). Catalysed by ribonucleoside-triphosphate reductase (formate): BOH66_11435.
  5-Methylcytosine => Thymine. 5-Methylcytosine + H2O <=> Thymine + Ammonia (R01411, EC 3.5.4.1). Catalysed by cytosine/creatinine deaminase: BOH66_09605.

This pathway is Pyrimidine metabolism - Microbacterium aurum.
KEGG pathway maur00240
Class: Metabolism > Nucleotide metabolism

Modules complete in this genome:
  Pyrimidine ribonucleotide biosynthesis, UMP => UDP/UTP,CDP/CTP (M00052)
  Deoxyribonucleotide biosynthesis, ADP/GDP/CDP/UDP => dATP/dGTP/dCTP/dUTP (M00053)
  Pyrimidine deoxyribonucleotide biosynthesis, UDP => dTTP (M00938)
